Amino acid metabolism > glutamate group amino acid biosynthesis > histidine > histidinol dehydrogenase
Chenopodium quinoa, MapMan bin assignment (MapMan store resource 546)

Identifier: 4.1.2.9
Parent bin: Amino acid metabolism > glutamate group amino acid biosynthesis > histidine

Genes assigned to this bin (2):
- aur62000071-ra
- aur62019245-ra
